Organism: Aquilegia oxysepala
Source: MapMan bin assignment (PLAZA 5.0)

Genes assigned to this bin (8):
Aqoxy2G02842, Aqoxy3G03913, Aqoxy3G00399, Aqoxy1G01771, Aqoxy3G03147, Aqoxy5G01711, Aqoxy5G00560, Aqoxy6G01005

MapMan bin: Cell wall organisation > hemicellulose > xylan > biosynthesis > galacturonosyltransferase
Identifier: 21.2.2.1.1
Parent bin: Cell wall organisation > hemicellulose > xylan > biosynthesis
